# Non-homologous end-joining - Syntrophomonas wolfei
KEGG pathway swo03450
Organism: Syntrophomonas wolfei (Prokaryotes > Bacteria > Clostridia > Syntrophomonas)
Projected from a reference pathway through KEGG orthologs, so not all of it need apply to this organism.
Class: Genetic Information Processing > Replication and repair

Nonhomologous end joining (NHEJ) eliminates DNA double-strand breaks (DSBs) by direct ligation. NHEJ involves binding of the KU heterodimer to double-stranded DNA ends, recruitment of DNA-PKcs (MRX complex in yeast), processing of ends, and recruitment of the DNA ligase IV (LIG4)-XRCC4 complex, which brings about ligation. A recent study shows that bacteria accomplish NHEJ using just two proteins (Ku and DNA ligase), whereas eukaryotes require many factors. NHEJ repairs DSBs at all stages of the cell cycle, bringing about the ligation of two DNA DSBs without the need for sequence homology, and so is error-prone.

Genes
* Swol_1122: DNA end-binding protein Ku [K10979]
* Swol_1123: DNA ligase, putative [K01971; EC 6.5.1.1]
* Swol_1124: conserved hypothetical protein [K01971; EC 6.5.1.1]
